Fructose and mannose metabolism - Kitasatospora setae
KEGG pathway ksk00051
Organism: Kitasatospora setae (Prokaryotes > Bacteria > Actinomycetota > Kitasatospora)
The steps and any description are KEGG's general ones. This genome's genes are matched to them by orthology.
Class: Metabolism > Carbohydrate metabolism

GDP-Man biosynthesis, Fru-6P => GDP-Man (module M01000, complete in this genome)
(1) D-Fructose 6-phosphate <=> D-Mannose 6-phosphate. D-Mannose 6-phosphate <=> D-Fructose 6-phosphate (R00772, EC 5.3.1.8). Catalysed by mannose-6-phosphate isomerase: manA (KSE_38800).
(2) D-Mannose 6-phosphate <=> D-Mannose 1-phosphate (R01818, EC 5.4.2.8). Catalysed by phosphomannomutase: KSE_00780t, manB (KSE_29360), pgm1 (KSE_29920), KSE_75960t; mannose-1-phosphate guanylyltransferase / phosphomannomutase: KSE_00980t, KSE_15380, KSE_75760t.
(3) D-Mannose 1-phosphate => GDP-mannose. GTP + D-Mannose 1-phosphate <=> Diphosphate + GDP-mannose (R00885, EC 2.7.7.13). Catalysed by mannose-1-phosphate guanylyltransferase: mpg (KSE_38110); mannose-1-phosphate guanylyltransferase / phosphomannomutase: KSE_00980t, KSE_15380, KSE_75760t.

Further reactions
- D-Fructose => D-Fructose 6-phosphate. ATP + D-Fructose <=> ADP + D-Fructose 6-phosphate (R00760, EC 2.7.1.4). Catalysed by fructokinase: frk (KSE_69010).
- D-Fructose 6-phosphate => D-Fructose 1,6-bisphosphate. ATP + D-Fructose 6-phosphate <=> ADP + D-Fructose 1,6-bisphosphate (R00756, EC 2.7.1.11). Catalysed by ATP-dependent phosphofructokinase / diphosphate-dependent phosphofructokinase: KSE_08490, KSE_51540.
- D-Fructose 1,6-bisphosphate => D-Fructose 6-phosphate. D-Fructose 1,6-bisphosphate + H2O <=> D-Fructose 6-phosphate + Orthophosphate (R00762, EC 3.1.3.11). Catalysed by fructose-1,6-bisphosphatase II: glpX (KSE_47830).
- D-Fructose 6-phosphate <=> D-Fructose 1,6-bisphosphate. Diphosphate + D-Fructose 6-phosphate <=> Orthophosphate + D-Fructose 1,6-bisphosphate (R00764, EC 2.7.1.90). Catalysed by ATP-dependent phosphofructokinase / diphosphate-dependent phosphofructokinase: KSE_08490, KSE_51540.
- D-Fructose 1,6-bisphosphate <=> D-Glyceraldehyde 3-phosphate. D-Fructose 1,6-bisphosphate <=> Glycerone phosphate + D-Glyceraldehyde 3-phosphate (R01068, EC 4.1.2.13). Catalysed by fructose-bisphosphate aldolase, class II: fba (KSE_38400), KSE_43980.
- D-Glyceraldehyde 3-phosphate <=> Glycerone phosphate (R01015, EC 5.3.1.1). Catalysed by triosephosphate isomerase (TIM): tpiA (KSE_55420).
- D-Fructose 1-phosphate <=> Glycerone phosphate + D-Glyceraldehyde (R02568, EC 4.1.2.13). Catalysed by fructose-bisphosphate aldolase, class II: fba, KSE_43980.
- L-Rhamnonate => 2-Dehydro-3-deoxy-L-rhamnonate. L-Rhamnonate <=> 2-Dehydro-3-deoxy-L-rhamnonate + H2O (R03774, EC 4.2.1.90). Catalysed by L-rhamnonate dehydratase: KSE_40790.
- alpha-D-Glucose <=> D-Fructose (R00878, EC 5.3.1.5). Catalysed by xylose isomerase: xylA (KSE_10580).
- D-Sorbitol => alpha-D-Glucose. D-Sorbitol + Oxygen <=> alpha-D-Glucose + Hydrogen peroxide (R11620, EC 1.1.3.41). Catalysed by alditol oxidase: KSE_59540.
- L-Fuculose 1-phosphate => (S)-Lactaldehyde + Glycerone phosphate. L-Fuculose 1-phosphate <=> Glycerone phosphate + (S)-Lactaldehyde (R02262, EC 4.1.2.17). Catalysed by L-fuculose-phosphate aldolase: KSE_60290.
- D-Allose 6-phosphate <=> D-Allulose 6-phosphate (R09030, EC 5.3.1.6). Catalysed by ribose 5-phosphate isomerase B: rpiB (KSE_26340).
- D-Mannitol 1-phosphate <=> Mannitol. D-Mannitol 1-phosphate + H2O <=> Mannitol + Orthophosphate (R02167, EC 3.1.3.22). Catalysed by mannitol-1-/sugar-/sorbitol-6-phosphatase: KSE_07690, KSE_48040.

Other genes on the map
- KSE_20900: putative nucleotidyl transferase

Modules complete in this genome
- GDP-Man biosynthesis, Fru-6P => GDP-Man (M01000)
